Protoporphyrin-IX biosynthesis in Pandoraea sputorum

Class: Porphyrin-containing compound metabolism. Proteins placed by automatic annotation (unreviewed entries).

Sub-pathway: 5-aminolevulinate from L-glutamyl-tRNA(Glu)
Step 1 of 2: glutamyl-tRNA reductase (EC 1.2.1.70). Genes: hemA (SAMEA4530655_04578, A0A239SUX6)
  (S)-4-amino-5-oxopentanoate + tRNA(Glu) + NADP(+) = L-glutamyl-tRNA(Glu) + NADPH + H(+) [RHEA:12344]
Step 2 of 2: glutamate-1-semialdehyde 2,1-aminomutase (EC 5.4.3.8). Genes: hemL (SAMEA4530655_03683, A0A239SPB8)
  (S)-4-amino-5-oxopentanoate = 5-aminolevulinate [RHEA:14265]

Sub-pathway: coproporphyrinogen-III from 5-aminolevulinate
Step 1 of 4: porphobilinogen synthase (EC 4.2.1.24). Genes: hemB (SAMEA4530655_04762, A0A239SWX7)
  2 5-aminolevulinate = porphobilinogen + 2 H2O + H(+) [RHEA:24064]
Step 2 of 4: hydroxymethylbilane synthase (EC 2.5.1.61). Genes: hemC (SAMEA4530655_03516, A0A239SN06)
  4 porphobilinogen + H2O = hydroxymethylbilane + 4 NH4(+) [RHEA:13185]
Step 3 of 4: uroporphyrinogen-III synthase (EC 4.2.1.75). Genes: SAMEA4530655_03515 (A0A239SN38)
  hydroxymethylbilane = uroporphyrinogen III + H2O [RHEA:18965]
Step 4 of 4: uroporphyrinogen decarboxylase (EC 4.1.1.37). Genes: hemE (SAMEA4530655_04941, A0A239SZN5)
  uroporphyrinogen III + 4 H(+) = coproporphyrinogen III + 4 CO2 [RHEA:19865]

Sub-pathway: protoporphyrinogen-IX from coproporphyrinogen-III (AdoMet route)
Step 1 of 1: coproporphyrinogen dehydrogenase (EC 1.3.98.3). Genes: hemN_1 (SAMEA4530655_00135, A0A239S6Y0)
  coproporphyrinogen III + 2 S-adenosyl-L-methionine = protoporphyrinogen IX + 2 5'-deoxyadenosine + 2 L-methionine + 2 CO2 [RHEA:15425]

Sub-pathway: protoporphyrinogen-IX from coproporphyrinogen-III (O2 route)
Step 1 of 1: coproporphyrinogen oxidase (EC 1.3.3.3). Genes: hemF (SAMEA4530655_03893, A0A239SSG6)
  coproporphyrinogen III + O2 + 2 H(+) = protoporphyrinogen IX + 2 CO2 + 2 H2O [RHEA:18257]

Sub-pathway: protoporphyrin-IX from protoporphyrinogen-IX
Step 1 of 1. Genes: SAMEA4530655_00914 (A0A239SBK3), SAMEA4530655_04802 (A0A239SWT5)
  protoporphyrinogen IX + 3 A = protoporphyrin IX + 3 AH2 [RHEA:62000]
